MapMan bin: Nutrient uptake > nitrogen assimilation > nitrate uptake system > nitrate-CPK-NLP signalling network
Species: Citrus clementina
Database: MapMan bin assignment (PLAZA 5.0)
Identifier: 25.1.2.4
Parent bin: Nutrient uptake > nitrogen assimilation > nitrate uptake system
Child terms with annotated genes: Nutrient uptake > nitrogen assimilation > nitrate uptake system > nitrate-CPK-NLP signalling network > nitrate response regulator kinase (CPK10/30) (1); Nutrient uptake > nitrogen assimilation > nitrate uptake system > nitrate-CPK-NLP signalling network > transcription factor (NLP6/7) (1)

Nutrient uptake > nitrogen assimilation > nitrate uptake system > nitrate-CPK-NLP signalling network > nitrate response regulator kinase (CPK10/30) (1):
- LOC18048597 (calcium-dependent protein kinase 10)

Nutrient uptake > nitrogen assimilation > nitrate uptake system > nitrate-CPK-NLP signalling network > transcription factor (NLP6/7) (1):
- LOC18047473 (protein NLP7)
